Arginine biosynthesis - Weissella koreensis
KEGG pathway wko00220
Organism: Weissella koreensis (Prokaryotes > Bacteria > Bacilli > Weissella)
The steps and any description are KEGG's general ones. This genome's genes are matched to them by orthology.
Class: Metabolism > Amino acid metabolism

## Ornithine-ammonia cycle (module M00978, partly present)
1. Ammonia => L-Glutamine. ATP + L-Glutamate + Ammonia <=> ADP + Orthophosphate + L-Glutamine (R00253, EC 6.3.1.2). Catalysed by glutamine synthetase: WKK_04720.
2. L-Glutamine => Carbamoyl phosphate. 2 ATP + L-Glutamine + HCO3- + H2O <=> 2 ADP + Orthophosphate + L-Glutamate + Carbamoyl phosphate (R00575, EC 6.3.5.5). Catalysed by carbamoyl-phosphate synthase large subunit: WKK_06175; carbamoyl-phosphate synthase small subunit: WKK_06170.
3. Carbamoyl phosphate => L-Citrulline. Carbamoyl phosphate + L-Ornithine <=> Orthophosphate + L-Citrulline (R01398, EC 2.1.3.3). Catalysed by ornithine carbamoyltransferase: WKK_03975.
4. L-Citrulline => N-(L-Arginino)succinate. Reaction R01954. No gene is listed for this step.
5. N-(L-Arginino)succinate => L-Arginine. Reaction R01086. No gene is listed for this step.
6. L-Arginine => CO2 + Ammonia. Reaction R13308. No gene is listed for this step.

## Further reactions
* Ammonia <=> Carbamoyl phosphate. ATP + Ammonia + HCO3- <=> ADP + Carbamoyl phosphate + H2O (R00150, EC 2.7.2.2). Catalysed by carbamate kinase: WKK_03985.
* L-Arginine <=> L-Citrulline. L-Arginine + H2O <=> L-Citrulline + Ammonia (R00552, EC 3.5.3.6). Catalysed by arginine deiminase: WKK_03970.
* L-Glutamine => Ammonia. L-Glutamine + H2O <=> L-Glutamate + Ammonia (R00256, EC 6.3.5.5). Catalysed by carbamoyl-phosphate synthase large subunit: WKK_06175; carbamoyl-phosphate synthase small subunit: WKK_06170.
